# Citric Acid Cycle 1434561204 (PW000970)

Organism: Saccharomyces cerevisiae
Category: Metabolic

## Description
The citric acid cycle, which is also known as the tricarboxylic acid cycle (TCA cycle) or the Krebs cycle, is a series of enzyme-catalyzed chemical reactions of key importance in all living cells that use oxygen as part of cellular respiration. In eukaryotes, the citric acid cycle occurs in the mitochondrial matrix. The TCA cycle begins with acetyl-CoA transferring its two-carbon acetyl group to the four-carbon acceptor compound (oxaloacetate) to form a six-carbon compound (citrate). The citrate then goes through a series of chemical transformations, losing first one, then a second carboxyl group as CO2. The carbons lost as CO2 originate from what was oxaloacetate, not directly from acetyl-CoA. The carbons donated by acetyl-CoA become part of the oxaloacetate carbon backbone after the first turn of the citric acid cycle. Loss of the acetyl-CoA-donated carbons as CO2 requires several turns of the citric acid cycle. However, because of the role of the citric acid cycle in anabolism, they may not be lost since many TCA cycle intermediates are also used as precursors for the biosynthesis of other molecules. Most of the energy made available by the oxidative steps of the cycle is transferred as energy-rich electrons to NAD+, forming NADH. For each acetyl group that enters the citric acid cycle, three molecules of NADH are produced. At the end of each cycle, the four-carbon oxaloacetate has been regenerated, and the cycle continues - PathWhiz.

## Proteins
Succinyl-CoA ligase [ADP-forming] subunit alpha, mitochondrial (LSC1, P53598); Citrate synthase 3 (CIT3, P43635); Succinyl-CoA ligase [ADP-forming] subunit beta, mitochondrial (LSC2, P53312); Glutathione reductase (GLR1, P41921); Fumarate reductase 1 (FRD1, P32614); Succinate dehydrogenase [ubiquinone] iron-sulfur subunit, mitochondrial (SDH2, P21801); Fumarate hydratase, mitochondrial (FUM1, P08417); 3-isopropylmalate dehydratase (LEU1, P07264); Acetyl-CoA carboxylase (ACC1, Q00955); Homoisocitrate dehydrogenase, mitochondrial (LYS12, P40495); Pyruvate dehydrogenase E1 component subunit beta, mitochondrial (PDB1, P32473); Pyruvate dehydrogenase complex protein X component, mitochondrial (PDX1, P16451); Mitochondrial pyruvate carrier 1 (MPC1, P53157)

## Compounds and other labels in the diagram
(s)-malate(2-); (s)-malicacid; 3-isopropylmalate dehydratase; 4Fe-4S; Acetyl-CoA; Adenosine diphosphate; Adenosine triphosphate; Aspartate; Biotin; Carbon dioxide; cis-Aconitic acid; Citric acid; Coenzyme A; Coenzyme Q10; Electron; FAD; fadh2; Fatty acid; Fatty Acids; Fumaric acid; Gluconeogenesis; Guanosine diphosphate; Guanosine triphosphate; Hydrogen carbonate; Hydrogen Ion; hydron; Isocitric acid; L-Malic acid; Lipoamide; Magnesium; Manganese; NAD; NADH; Oxalacetic acid; Oxoglutaric acid; Phosphate; Pyruvate; Pyruvic acid; QH(2); Succinic acid; Succinyl-CoA; thiamine(1+)diphosphate(1-); Thiamine pyrophosphate; ubiquinol; Water

## Reactions among these elements
1. FAD => FADH; enzyme: Succinate dehydrogenase
2. Adenosine triphosphate + Pyruvic acid + Hydrogen carbonate => Adenosine diphosphate + Phosphate + Oxalacetic acid; enzyme: Pyruvate carboxylase, mitochondrial (ACC1)
3. Oxalacetic acid => Citric acid
4. Pyruvic acid + Coenzyme A + NAD => Acetyl-CoA + Carbon dioxide + NADH; enzyme: Pyruvate dehydrogenase complex (PDB1, PDX1, GLR1)
5. Acetyl-CoA + Water + Oxalacetic acid => Citric acid + Coenzyme A; enzyme: Citrate synthase, mitochondrial (CIT3)
6. L-Malic acid <=> Fumaric acid + Water; enzyme: Fumarate hydratase, mitochondrial (FUM1)
7. Isocitric acid + NAD => Oxoglutaric acid + Carbon dioxide + NADH + Hydrogen Ion; enzyme: Isocitrate dehydrogenase (LYS12)
8. Oxoglutaric acid + NAD + Coenzyme A => Succinyl-CoA + NADH + Hydrogen Ion + Carbon dioxide; enzyme: Oxoglutarate dehydrogenase complex (KGD1, LAT1, GLR1)
9. Succinyl-CoA + Phosphate + Guanosine diphosphate <=> Succinic acid + Coenzyme A + Guanosine triphosphate; enzyme: Succinyl-CoA ligase (LSC1, LSC2)
10. Adenosine triphosphate + Succinic acid + Coenzyme A <=> Adenosine diphosphate + Phosphate + Succinyl-CoA; enzyme: Succinyl-CoA ligase
11. Succinic acid + Coenzyme Q10 + FAD <=> Fumaric acid + QH2 + FADH; enzyme: Succinate dehydrogenase (FRD1, SDH2)